# Ribosome biogenesis in eukaryotes - Molothrus ater (brown-headed cowbird)
KEGG pathway mate03008
Organism: Molothrus ater (brown-headed cowbird) (Eukaryotes > Animals > Birds > Passeriformes)
Genes are placed on KEGG's reference pathway by orthology. The organism may not use every step.
Only part of this genome's gene assignments is listed here.
Class: Genetic Information Processing > Translation

Genes:
118700589: large subunit 28S/25S ribosomal RNA [K01982]
POP5 (118692849): ribonuclease P/MRP protein subunit POP5 [K03537; EC 3.1.26.5]
POP4 (118691441): ribonuclease P protein subunit POP4 [K03538; EC 3.1.26.5]
DROSHA (118696052): ribonuclease III [K03685; EC 3.1.26.3]
GTPBP4 (118700561): nucleolar GTP-binding protein [K06943]
RIOK1 (118701889): RIO kinase 1 [K07178; EC 2.7.11.1]
RIOK2 (118699547): RIO kinase 2 [K07179; EC 2.7.11.1]
NMD3 (118690348): 60S ribosomal export protein NMD3 [K07562]
NHP2 (118692069): H/ACA ribonucleoprotein complex subunit 2 [K11129]
NOB1 (118691445): RNA-binding protein NOB1 [K11883]
XRN1 (118689964): 5'-3' exoribonuclease 1 [K12618; EC 3.1.13.-]
XRN2 (118685238): 5'-3' exoribonuclease 2 [K12619; EC 3.1.13.-]
SNU13 (118697787): U4/U6 small nuclear ribonucleoprotein SNU13 [K12845]
NXT2 (118698732): NTF2-related export protein 1/2 [K14285]
XPO1 (118684789): exportin-1 [K14290]
RPP25 (118690724): ribonucleases P/MRP protein subunit RPP25 [K14525; EC 3.1.26.5]
RPP25L (118698969): ribonucleases P/MRP protein subunit RPP25 [K14525; EC 3.1.26.5]
EFL1 (118690714): ribosome assembly protein 1 [K14536; EC 3.6.5.-]
GNL2 (118695425): nuclear GTP-binding protein [K14537]
LSG1 (118690349): large subunit GTPase 1 [K14539; EC 3.6.1.-]
NOL6 (118699622): U3 small nucleolar RNA-associated protein 22 [K14544]
RRP7A (118697508): ribosomal RNA-processing protein 7 [K14545]
WDR43 (118685305): U3 small nucleolar RNA-associated protein 5 [K14546]
UTP15 (118699694): U3 small nucleolar RNA-associated protein 15 [K14549]
WDR75 (118688932): NET1-associated nuclear protein 1 (U3 small nucleolar RNA-associated protein 17) [K14552]
UTP18 (118693836): U3 small nucleolar RNA-associated protein 18 [K14553]
WDR36 (118699748): U3 small nucleolar RNA-associated protein 21 [K14554]
TBL3 (118692784): U3 small nucleolar RNA-associated protein 13 [K14555]
WDR3 (118690522): U3 small nucleolar RNA-associated protein 12 [K14556]
MPHOSPH10 (118690670): U3 small nucleolar RNA-associated protein MPP10 [K14559]
IMP3 (118684585): U3 small nucleolar ribonucleoprotein protein IMP3 [K14560]
118701388: rRNA 2'-O-methyltransferase fibrillarin [K14563; EC 2.1.1.-]
NOP56 (118686124): nucleolar protein 56 [K14564]
NOP58 (118688991): nucleolar protein 58 [K14565]
FCF1 (118687907): U3 small nucleolar RNA-associated protein 24 [K14566]
BMS1 (118688378): ribosome biogenesis protein BMS1 [K14569]
REXO5 (118692696): RNA exonuclease [K14570; EC 3.1.-.-]
REXO1 (118696956): RNA exonuclease [K14570; EC 3.1.-.-]
NVL (118684903): ribosome biogenesis ATPase [K14571]
SBDS (118694204): ribosome maturation protein SDO1 [K14574]
AFG2A (118686666): ATPase family gene 2 protein homolog A [K14575]
AK6 (118699793): adenylate kinase [K18532; EC 2.7.4.3]
